MapMan bin: Lipid metabolism > phytosterol biosynthesis > plant sterol pathway
Species: Secale cereale
Database: MapMan bin assignment (PLAZA 5.0)
Identifier: 5.5.1
Parent bin: Lipid metabolism > phytosterol biosynthesis
Child terms with annotated genes: Lipid metabolism > phytosterol biosynthesis > plant sterol pathway > sterol C-24 methyltransferase (7); Lipid metabolism > phytosterol biosynthesis > plant sterol pathway > obtusifoliol 14-alpha demethylase (27); Lipid metabolism > phytosterol biosynthesis > plant sterol pathway > sterol delta14 reductase (2); Lipid metabolism > phytosterol biosynthesis > plant sterol pathway > sterol delta8-delta7 isomerase (3); Lipid metabolism > phytosterol biosynthesis > plant sterol pathway > delta7-sterol C-5 desaturase (3); Lipid metabolism > phytosterol biosynthesis > plant sterol pathway > sterol delta7 reductase (3); Lipid metabolism > phytosterol biosynthesis > plant sterol pathway > sterol delta24 reductase (1); Lipid metabolism > phytosterol biosynthesis > plant sterol pathway > cyclopropylsterol isomerase (CPI) (2); Lipid metabolism > phytosterol biosynthesis > plant sterol pathway > sterol C-22 desaturase (1)

Lipid metabolism > phytosterol biosynthesis > plant sterol pathway > sterol C-24 methyltransferase (7):
- GWHGASIY002518
- GWHGASIY002546
- GWHGASIY029286
- GWHGASIY029298
- GWHGASIY029914
- GWHGASIY029959
- GWHGASIY043136

Lipid metabolism > phytosterol biosynthesis > plant sterol pathway > obtusifoliol 14-alpha demethylase (27):
GWHGASIY043522, GWHGASIY000338, GWHGASIY041941, GWHGASIY004940, GWHGASIY012701, GWHGASIY004939, GWHGASIY019361, GWHGASIY029678, GWHGASIY003418, GWHGASIY018518, GWHGASIY025869, GWHGASIY025829, GWHGASIY012704, GWHGASIY012702, GWHGASIY020874, GWHGASIY023402, GWHGASIY016515, GWHGASIY006247, GWHGASIY030403, GWHGASIY025831, GWHGASIY004733, GWHGASIY023401, GWHGASIY006245, GWHGASIY041566, GWHGASIY025828,
GWHGASIY017844, GWHGASIY017845

Lipid metabolism > phytosterol biosynthesis > plant sterol pathway > sterol delta14 reductase (2):
GWHGASIY028267, GWHGASIY005338

Lipid metabolism > phytosterol biosynthesis > plant sterol pathway > sterol delta8-delta7 isomerase (3):
- GWHGASIY033871
- GWHGASIY013264
- GWHGASIY025870

Lipid metabolism > phytosterol biosynthesis > plant sterol pathway > delta7-sterol C-5 desaturase (3):
- GWHGASIY012879
- GWHGASIY012894
- GWHGASIY022302

Lipid metabolism > phytosterol biosynthesis > plant sterol pathway > sterol delta7 reductase (3):
GWHGASIY034800, GWHGASIY034876, GWHGASIY043884

Lipid metabolism > phytosterol biosynthesis > plant sterol pathway > sterol delta24 reductase (1):
- GWHGASIY036036

Lipid metabolism > phytosterol biosynthesis > plant sterol pathway > cyclopropylsterol isomerase (CPI) (2):
- GWHGASIY018680
- GWHGASIY033720

Lipid metabolism > phytosterol biosynthesis > plant sterol pathway > sterol C-22 desaturase (1):
- GWHGASIY014192
